Organism: Deferribacteraceae bacterium V6Fe1, genome GCA_022813675.1 (Deferribacterota); 6 of 6 orthologous groups of one pathway present.

- RnfA, Na+-translocating ferredoxin:NAD+ oxidoreductase RNF, RnfA subunit (COG4657; EC 7.2.1.2): DSN97_07855 (UOD34071.1, 192 aa)
  2 reduced [2Fe-2S]-[ferredoxin] + Na(+)(in) + NAD(+) + H(+) = 2 oxidized [2Fe-2S]-[ferredoxin] + Na(+)(out) + NADH
- RnfB, Na+-translocating ferredoxin:NAD+ oxidoreductase RNF, RnfB subunit (COG2878; EC 7.2.1.2): DSN97_07860 (UOD34072.1, 260 aa)
  2 reduced [2Fe-2S]-[ferredoxin] + Na(+)(in) + NAD(+) + H(+) = 2 oxidized [2Fe-2S]-[ferredoxin] + Na(+)(out) + NADH
- RnfC, Na+-translocating ferredoxin:NAD+ oxidoreductase  RNF, RnfC subunit (COG4656; EC 7.2.1.2): DSN97_07835 (UOD34067.1, 436 aa)
  2 reduced [2Fe-2S]-[ferredoxin] + Na(+)(in) + NAD(+) + H(+) = 2 oxidized [2Fe-2S]-[ferredoxin] + Na(+)(out) + NADH
- RnfD, Na+-translocating ferredoxin:NAD+ oxidoreductase  RNF, RnfD subunit (COG4658; EC 7.2.1.2): DSN97_07840 (UOD34068.1, 330 aa)
  2 reduced [2Fe-2S]-[ferredoxin] + Na(+)(in) + NAD(+) + H(+) = 2 oxidized [2Fe-2S]-[ferredoxin] + Na(+)(out) + NADH
- RnfE, Na+-translocating ferredoxin:NAD+ oxidoreductase  RNF, RnfE subunit (COG4660; EC 7.2.1.2): DSN97_07850 (UOD34070.1, 209 aa)
  2 reduced [2Fe-2S]-[ferredoxin] + Na(+)(in) + NAD(+) + H(+) = 2 oxidized [2Fe-2S]-[ferredoxin] + Na(+)(out) + NADH
- RnfG, Na+-translocating ferredoxin:NAD+ oxidoreductase RNF, RnfG subunit (COG4659; EC 7.2.1.2): DSN97_07845 (UOD34069.1, 183 aa)
  2 reduced [2Fe-2S]-[ferredoxin] + Na(+)(in) + NAD(+) + H(+) = 2 oxidized [2Fe-2S]-[ferredoxin] + Na(+)(out) + NADH

Pathway or system: Na+-translocating Fd:NADH oxidoreductase.
